MapMan bin: Nutrient uptake > metal homeostasis > iron > long-distance iron transport > metal chelator nicotianamine transporter (TCR)
Species: Cenchrus purpureus
Database: MapMan bin assignment (PLAZA 5.0)
Identifier: 25.4.2.5.3
Parent bin: Nutrient uptake > metal homeostasis > iron > long-distance iron transport

Genes assigned to this bin (9):
GWHGAORA011276 GWHGAORA011280 GWHGAORA024756 GWHGAORA028219 GWHGAORA042890 GWHGAORA042899 GWHGAORA052943 GWHGAORA060160 GWHGAORA060161
